Novobiocin biosynthesis - Candidatus Solibacter usitatus
KEGG pathway sus00401
Organism: Candidatus Solibacter usitatus (Prokaryotes > Bacteria > Acidobacteriota > Solibacter)
Projected from a reference pathway through KEGG orthologs, so not all of it need apply to this organism.
Class: Metabolism > Biosynthesis of other secondary metabolites

[Reactions]
- L-Tyrosine <=> 3-(4-Hydroxyphenyl)pyruvate. L-Tyrosine + 2-Oxoglutarate <=> 3-(4-Hydroxyphenyl)pyruvate + L-Glutamate (R00734, EC 2.6.1.1, 2.6.1.9). Catalysed by aspartate aminotransferase: Acid_7274; histidinol-phosphate aminotransferase: Acid_2030, Acid_3339, Acid_3854, Acid_3954, Acid_4166, Acid_4459; aspartate aminotransferase: Acid_0058.
- Prephenate => 3-(4-Hydroxyphenyl)pyruvate. Prephenate + NAD+ <=> 3-(4-Hydroxyphenyl)pyruvate + CO2 + NADH + H+ (R01728, EC 1.3.1.12). Catalysed by prephenate dehydrogenase: Acid_7884.
